Pathway: Cysteine and methionine metabolism - Chromohalobacter israelensis
KEGG pathway csa00270
Organism: Chromohalobacter israelensis (Prokaryotes > Bacteria > other Gammaproteobacteria > Chromohalobacter)
Derived from the reference map by orthology, which does not show that the pathway is active here.
Class: Metabolism > Amino acid metabolism

[Cysteine biosynthesis, serine => cysteine (module M00021, complete in this genome)]
1. L-Serine <=> O-Acetyl-L-serine. L-Serine + Acetyl-CoA <=> O-Acetyl-L-serine + CoA (R00586, EC 2.3.1.30). Catalysed by serine O-acetyltransferase: Csal_2551.
2. O-Acetyl-L-serine + Hydrogen sulfide => L-Cysteine. O-Acetyl-L-serine + Hydrogen sulfide <=> L-Cysteine + Acetate (R00897, EC 2.5.1.47). Catalysed by cysteine synthase: Csal_1086, Csal_1467.

[Methionine biosynthesis, aspartate => homoserine => methionine (module M00017, partly present)]
1. L-Aspartate => 4-Phospho-L-aspartate. ATP + L-Aspartate <=> ADP + 4-Phospho-L-aspartate (R00480, EC 2.7.2.4). Catalysed by aspartate kinase: Csal_0626.
2. 4-Phospho-L-aspartate => L-Aspartate 4-semialdehyde. L-Aspartate 4-semialdehyde + Orthophosphate + NADP+ <=> 4-Phospho-L-aspartate + NADPH + H+ (R02291, EC 1.2.1.11). Catalysed by aspartate-semialdehyde dehydrogenase: Csal_2450.
3. L-Aspartate 4-semialdehyde <=> L-Homoserine. L-Homoserine + NAD+ <=> L-Aspartate 4-semialdehyde + NADH + H+ (R01773, EC 1.1.1.3). Catalysed by homoserine dehydrogenase: Csal_3010. Alternatively: L-Homoserine + NADP+ <=> L-Aspartate 4-semialdehyde + NADPH + H+ (R01775, EC 1.1.1.3). Catalysed by homoserine dehydrogenase: Csal_3010.
4. L-Homoserine <=> O-Succinyl-L-homoserine. Succinyl-CoA + L-Homoserine <=> CoA + O-Succinyl-L-homoserine (R01777, EC 2.3.1.46). Catalysed by homoserine O-acetyltransferase/O-succinyltransferase: Csal_3057.
5. O-Succinyl-L-homoserine => L-Cystathionine. Reaction R03260. No gene is listed for this step.
6. From the product of step 3: L-Homoserine => O-Phospho-L-homoserine. Reaction R01771. No gene is listed for this step.
7. O-Phospho-L-homoserine => L-Cystathionine. Reaction R13363. No gene is listed for this step.
8. L-Cystathionine => L-Homocysteine. L-Cystathionine + H2O <=> L-Homocysteine + Ammonia + Pyruvate (R01286, EC 4.4.1.13). Catalysed by cysteine-S-conjugate beta-lyase: Csal_3036.
9. L-Homocysteine => L-Methionine. 5-Methyltetrahydrofolate + L-Homocysteine <=> Tetrahydrofolate + L-Methionine (R00946, EC 2.1.1.13). Catalysed by 5-methyltetrahydrofolate--homocysteine methyltransferase: Csal_1889. Alternatively: 5-Methyltetrahydropteroyltri-L-glutamate + L-Homocysteine <=> Tetrahydropteroyltri-L-glutamate + L-Methionine (R04405, EC 2.1.1.14). Catalysed by 5-methyltetrahydropteroyltriglutamate--homocysteine methyltransferase: Csal_0672.

[Cysteine biosynthesis, methionine => cysteine (module M00609, partly present)]
1. L-Methionine => S-Adenosyl-L-methionine. Orthophosphate + Diphosphate + S-Adenosyl-L-methionine <=> ATP + L-Methionine + H2O (R00177, EC 2.5.1.6). Catalysed by S-adenosylmethionine synthetase: Csal_0385.
2. S-Adenosyl-L-methionine => S-Adenosyl-L-homocysteine. Reaction R10404. No gene is listed for this step.
3. S-Adenosyl-L-homocysteine => S-Ribosyl-L-homocysteine. S-Adenosyl-L-homocysteine + H2O <=> S-Ribosyl-L-homocysteine + Adenine (R00194, EC 3.2.2.9). Catalysed by adenosylhomocysteine nucleosidase: Csal_2050.
4. S-Ribosyl-L-homocysteine => L-Homocysteine. S-Ribosyl-L-homocysteine <=> (S)-4,5-Dihydroxypentane-2,3-dione + L-Homocysteine (R01291, EC 4.4.1.21). Catalysed by S-ribosylhomocysteine lyase: Csal_2049.
5. L-Homocysteine => L-Cystathionine. Reaction R10305. No gene is listed for this step.
6. L-Cystathionine <=> L-Cysteine. Reaction R01001. No gene is listed for this step.

[Further reactions]
S-Adenosyl-L-methionine => S-Adenosylmethioninamine. S-Adenosyl-L-methionine + H+ <=> S-Adenosylmethioninamine + CO2 (R00178, EC 4.1.1.50). Catalysed by S-adenosylmethionine decarboxylase: Csal_0913.
S-Adenosylmethioninamine => 5'-Methylthioadenosine. S-Adenosylmethioninamine + Putrescine <=> 5'-Methylthioadenosine + Spermidine (R01920, EC 2.5.1.16). Catalysed by spermidine synthase: Csal_0119.
5'-Methylthioadenosine => 5-Methylthio-D-ribose. 5'-Methylthioadenosine + H2O <=> Adenine + 5-Methylthio-D-ribose (R01401, EC 3.2.2.9). Catalysed by adenosylhomocysteine nucleosidase: Csal_2050.
5'-Methylthioadenosine => S-Methyl-5-thio-D-ribose 1-phosphate. 5'-Methylthioadenosine + Orthophosphate <=> Adenine + S-Methyl-5-thio-D-ribose 1-phosphate (R01402, EC 2.4.2.28). Catalysed by purine-nucleoside/S-methyl-5'-thioadenosine phosphorylase / adenosine deaminase: Csal_0498.
L-Homocysteine => L-Methionine. Betaine + L-Homocysteine <=> N,N-Dimethylglycine + L-Methionine (R02821, EC 2.1.1.5). Catalysed by betaine-homocysteine S-methyltransferase: Csal_0065.
L-Homoserine => O-Acetyl-L-homoserine. Acetyl-CoA + L-Homoserine <=> CoA + O-Acetyl-L-homoserine (R01776, EC 2.3.1.31). Catalysed by homoserine O-acetyltransferase/O-succinyltransferase: Csal_3057.
2-Oxobutanoate <=> (S)-2-Aminobutanoate. (S)-2-Aminobutanoate + 2-Oxoglutarate <=> 2-Oxobutanoate + L-Glutamate (R10991, EC 2.6.1.42). Catalysed by branched-chain amino acid aminotransferase: Csal_2919.
(S)-2-Aminobutanoate => gamma-L-Glutamyl-L-2-aminobutyrate. ATP + L-Glutamate + (S)-2-Aminobutanoate <=> ADP + Orthophosphate + gamma-L-Glutamyl-L-2-aminobutyrate (R10993, EC 6.3.2.2). Catalysed by glutamate---cysteine ligase: Csal_2654.
O-Succinyl-L-homoserine => L-Homocysteine. O-Succinyl-L-homoserine + Hydrogen sulfide <=> L-Homocysteine + Succinate (R01288, EC 2.5.1.-). Catalysed by O-succinylhomoserine sulfhydrylase: Csal_1268.
L-Cysteine <=> Pyruvate. L-Cysteine + H2O <=> Hydrogen sulfide + Pyruvate + Ammonia (R00782, EC 4.4.1.13). Catalysed by cysteine-S-conjugate beta-lyase: Csal_3036.
3-Sulfino-L-alanine => 3-Sulfinylpyruvate. 3-Sulfino-L-alanine + 2-Oxoglutarate <=> 3-Sulfinylpyruvate + L-Glutamate (R02619, EC 2.6.1.1). Catalysed by aspartate aminotransferase: Csal_1034; aspartate aminotransferase: Csal_1320.
Mercaptopyruvate => Pyruvate. Mercaptopyruvate + Thioredoxin <=> Hydrogen sulfide + Pyruvate + Thioredoxin disulfide (R03105, EC 2.8.1.2). Catalysed by thiosulfate/3-mercaptopyruvate sulfurtransferase: Csal_2528.
L-Cysteine <=> Mercaptopyruvate. L-Cysteine + 2-Oxoglutarate <=> Mercaptopyruvate + Glutamate (R00896, EC 2.6.1.1). Catalysed by aspartate aminotransferase: Csal_1034; aspartate aminotransferase: Csal_1320.
L-Cysteate <=> 3-Sulfopyruvate. L-Cysteate + 2-Oxoglutarate <=> 3-Sulfopyruvate + L-Glutamate (R02433, EC 2.6.1.1). Catalysed by aspartate aminotransferase: Csal_1034; aspartate aminotransferase: Csal_1320.
L-Cysteine <=> D-Cysteine (R00903, EC 5.1.1.10). Catalysed by amino-acid racemase: Csal_0199.
L-Cystine => Thiocysteine. L-Cystine + H2O <=> Pyruvate + Ammonia + Thiocysteine (R02408, EC 4.4.1.13). Catalysed by cysteine-S-conjugate beta-lyase: Csal_3036.
L-Serine => Dehydroalanine. L-Serine <=> Dehydroalanine + H2O (R00590, EC 4.3.1.17). Catalysed by L-serine dehydratase: Csal_0982.
O-Phospho-L-serine <=> 3-Phosphonooxypyruvate. O-Phospho-L-serine + 2-Oxoglutarate <=> 3-Phosphonooxypyruvate + L-Glutamate (R04173, EC 2.6.1.52). Catalysed by phosphoserine aminotransferase: Csal_2167.
3-Phosphonooxypyruvate <=> 3-Phospho-D-glycerate. 3-Phospho-D-glycerate + NAD+ <=> 3-Phosphonooxypyruvate + NADH + H+ (R01513, EC 1.1.1.95). Catalysed by D-3-phosphoglycerate dehydrogenase / 2-oxoglutarate reductase: Csal_0096.
O-Phospho-L-serine => L-Cysteine. O-Phospho-L-serine + Hydrogen sulfide <=> L-Cysteine + Orthophosphate (R07274, EC 2.5.1.47). Catalysed by cysteine synthase: Csal_1086, Csal_1467.
O-Acetyl-L-serine => S-Sulfo-L-cysteine. O-Acetyl-L-serine + Thiosulfate <=> S-Sulfo-L-cysteine + Acetate (R03132, EC 2.5.1.144). Catalysed by S-sulfo-L-cysteine synthase (O-acetyl-L-serine-dependent): Csal_1636.
L-Methionine S-oxide => L-Methionine. L-Methionine + Thioredoxin disulfide + H2O <=> L-Methionine S-oxide + Thioredoxin (R02025, EC 1.8.4.14). Catalysed by L-methionine (R)-S-oxide reductase: Csal_2103.
(S)-3-Sulfolactate <=> 3-Sulfopyruvate. (S)-3-Sulfolactate + NAD+ <=> 3-Sulfopyruvate + NADH + H+ (R05693, EC 1.1.1.310). Catalysed by (S)-sulfolactate dehydrogenase: Csal_1770.
(2R)-3-Sulfolactate <=> 3-Sulfopyruvate. (2R)-3-Sulfolactate + NADP+ <=> 3-Sulfopyruvate + NADPH + H+ (R07137, EC 1.1.1.338). Catalysed by (2R)-3-sulfolactate dehydrogenase (NADP+): Csal_1771.
(2R)-3-Sulfolactate => HSO3- + Pyruvate. (2R)-3-Sulfolactate <=> Pyruvate + HSO3- (R07633, EC 4.4.1.24). Catalysed by (2R)-sulfolactate sulfo-lyase subunit alpha: Csal_1765; (2R)-sulfolactate sulfo-lyase subunit beta: Csal_1766.

[Modules complete in this genome]
Cysteine biosynthesis, serine => cysteine (M00021)
